# Chromatin organisation > post-translational histone modification > histone lysine methylation > JmjC group histone demethylase activities > histone demethylase (PKDM12)

Organism: Setaria viridis
Source: MapMan bin assignment (PLAZA 5.0)

Genes assigned to this bin (2):
- LOC117845570 (lysine-specific demethylase JMJ30)
- LOC117861409 (lysine-specific demethylase JMJ30)

Identifier: 12.3.3.8.8
Parent bin: Chromatin organisation > post-translational histone modification > histone lysine methylation > JmjC group histone demethylase activities
